Integrated stress response (ISR) signaling pathway - Argentina anserina (silverweed cinquefoil)
KEGG pathway aans04156
Organism: Argentina anserina (silverweed cinquefoil) (Eukaryotes > Plants > Eudicots > Rose family)
The steps and any description are KEGG's general ones. This genome's genes are matched to them by orthology.
Only part of this genome's gene assignments is listed here.
Class: Cellular Processes > Cell growth and death

Genes
* 126786591: eukaryotic translation initiation factor 2 subunit alpha homolog [K03237]
* 126800527: translation initiation factor eIF-2B subunit alpha [K03239]
* 126785390: translation initiation factor eIF-2B subunit epsilon [K03240]
* 126798983: translation initiation factor eIF-2B subunit gamma [K03241]
* 126790226: translation initiation factor 2 subunit 3 [K03242]
* 126801803: uncharacterized protein LOC126801803 [K03754]
* 126793208: molecular chaperone DnaK [K04043]
* 126790473: ruBisCO large subunit-binding protein subunit beta, chloroplastic isoform X1 [K04077; EC 5.6.1.7]
* 126788908: heat shock protein 90-2 [K04079]
* 126801655: heat shock protein 83 [K04079]
* 126801737: serine/threonine-protein phosphatase PP1 isozyme 4 [K06269; EC 3.1.3.16]
* 126785420: serine\/threonine-protein kinase TOR [K07203; EC 2.7.11.1]
* 126800220: regulatory-associated protein of TOR 1 [K07204]
* 126798077: target of rapamycin complex subunit LST8 [K08266]
* 126786337: autophagy-related protein 8C-like [K08341]
* 126786868: autophagy-related protein 8C-like [K08341]
* 126790630: autophagy-related protein 8i-like [K08341]
* 126792092: autophagy-related protein 8i-like [K08341]
* 126792204: autophagy-related protein 8C-like [K08341]
* 126793300: autophagy-related protein 8f [K08341]
* 126799266: autophagy-related protein 8B-like [K08341]
* 126802911: autophagy-related protein 8C-like [K08341]
* 126803372: autophagy-related protein 8f-like [K08341]
* 126798446: lon protease homolog 1, mitochondrial [K08675; EC 3.4.21.53]
* 126796161: luminal-binding protein [K09490; EC 5.6.1.10]
* 126796679: luminal-binding protein 5 [K09490; EC 5.6.1.10]
* 126795088: telomere length regulation protein [K11137]
* 126800787: eukaryotic translation initiation factor 2-alpha kinase 2 [K16195; EC 2.7.11.1]
* 126785906: TELO2-interacting protein 1 [K20403]
* 126804136: metalloendopeptidase OMA1, mitochondrial [K23010; EC 3.4.24.-]
